Bacterial secretion system - Humisphaera borealis
KEGG pathway hbs03070
Organism: Humisphaera borealis (Prokaryotes > Bacteria > Planctomycetota > Humisphaera)
Derived from the reference map by orthology, which does not show that the pathway is active here.
Class: Environmental Information Processing > Membrane transport

## Genes
  IPV69_06575: TolC family protein [K12340]
  IPV69_14645: TolC family protein [K12340]
  IPV69_15420: TolC family protein [K12340]
  IPV69_16630: TolC family protein [K12340]
  IPV69_19620: hypothetical protein [K04056]
  IPV69_05115: hypothetical protein [K02453]
  IPV69_06370: hypothetical protein [K02453]
  IPV69_07320: hypothetical protein [K02453]
  IPV69_17840: hypothetical protein [K02453]
  IPV69_00170: hypothetical protein [K02453]
  IPV69_06360: type II secretion system F family protein [K02455]
  IPV69_02320: prepilin-type N-terminal cleavage/methylation domain-containing protein [K02456]
  gspG (IPV69_06355): type II secretion system major pseudopilin GspG [K02456]
  IPV69_14785: type II secretion system protein GspG [K02456]
  IPV69_21290: prepilin-type N-terminal cleavage/methylation domain-containing protein [K02456]
  gspG (IPV69_00130): type II secretion system major pseudopilin GspG [K02456]
  tadA (IPV69_06365): Flp pilus assembly complex ATPase component TadA [K02454; EC 7.4.2.8]
  IPV69_00120: type II/IV secretion system protein [K02454; EC 7.4.2.8]
  secD (IPV69_10420): protein translocase subunit SecD [K12257]
  secG (IPV69_21965): preprotein translocase subunit SecG [K03075]
  secY (IPV69_18435): preprotein translocase subunit SecY [K03076]
  yajC (IPV69_10415): preprotein translocase subunit YajC [K03210]
  yidC (IPV69_07415): membrane protein insertase YidC [K03217]
  IPV69_16175: hypothetical protein [K03070; EC 7.4.2.8]
  secA (IPV69_22540): preprotein translocase subunit SecA [K03070; EC 7.4.2.8]
  ftsY (IPV69_15605): signal recognition particle-docking protein FtsY [K03110]
  ffh (IPV69_10335): signal recognition particle protein [K03106; EC 3.6.5.4]
  IPV69_13190: twin-arginine translocase TatA/TatE family subunit [K03116]
  IPV69_22330: twin-arginine translocase TatA/TatE family subunit [K03116]
  IPV69_22335: twin-arginine translocase TatA/TatE family subunit [K03116]
  IPV69_13195: twin-arginine translocase subunit TatC [K03118]
